L-histidine degradation into L-glutamate in Acetoanaerobium noterae

Class: Amino-acid degradation. Proteins placed by automatic annotation (unreviewed entries).

Sub-pathway: N-formimidoyl-L-glutamate from L-histidine
Step 1 of 3: histidine ammonia-lyase (EC 4.3.1.3). Genes: hutH (SAMN02745120_0929, A0A1T5AH94)
  L-histidine = trans-urocanate + NH4(+) [RHEA:21232]
Step 2 of 3: urocanate hydratase (EC 4.2.1.49). Genes: SAMN02745120_0930 (A0A1T5AHA4)
  4-imidazolone-5-propanoate = trans-urocanate + H2O [RHEA:13101]
Step 3 of 3: imidazolonepropionase (EC 3.5.2.7). Genes: hutI (SAMN02745120_2278, A0A1T5CMF7)
  4-imidazolone-5-propanoate + H2O = N-formimidoyl-L-glutamate [RHEA:23660]

Sub-pathway: L-glutamate from N-formimidoyl-L-glutamate (hydrolase route)
Step 1 of 1: formimidoylglutamase (EC 3.5.3.8). Genes: hutG (SAMN02745120_0802, A0A1T5A697)
  N-formimidoyl-L-glutamate + H2O = formamide + L-glutamate [RHEA:22492]

Not placed at a step:
Other members. Genes: SAMN02745120_2280 (A0A1T5CMB4)
